Quorum sensing - Stenotrophomonas oahuensis
KEGG pathway sou02024
Organism: Stenotrophomonas oahuensis (Prokaryotes > Bacteria > other Gammaproteobacteria > Stenotrophomonas)
The steps and any description are KEGG's general ones. This genome's genes are matched to them by orthology.
Class: Cellular Processes > Cellular community - prokaryotes

## Interactions and regulation (reference wiring, genes placed by orthology)
Key: -> activation, -| inhibition, => induced expression, =| repressed expression, --- binding, -+- dissociation, ..> indirect effect, -/- lost interaction, ... state change.
PDM29_16245 [ACSL] is linked to PDM29_16235 [rpfC] via cis-11-Methyl-2-dodecenoic acid
PDM29_16235 [rpfC] -> PDM29_16230 [rpfG] (phosphorylation)
PDM29_16240 [rpfF] is linked to PDM29_16235 [rpfC] via cis-11-Methyl-2-dodecenoic acid
crp => PDM29_12745 [zur]/PDM29_13620 [zur]

## Genes
hfq (PDM29_14840): (GenBank) RNA chaperone Hfq [K03666]
trpE (PDM29_05420): (GenBank) anthranilate synthase component I [K01657; EC 4.1.3.27]
PDM29_05415: aminodeoxychorismate/anthranilate synthase component II [K01658; EC 4.1.3.27]
aroG (PDM29_04810): (GenBank) 3-deoxy-7-phosphoheptulonate synthase AroG [K01626; EC 2.5.1.54]
PDM29_11630: 3-deoxy-7-phosphoheptulonate synthase class II [K01626; EC 2.5.1.54]
PDM29_09090: response regulator transcription factor [K07667]
PDM29_16240: crotonase/enoyl-CoA hydratase family protein [K13816]
PDM29_16245: long-chain fatty acid--CoA ligase [K01897; EC 6.2.1.3]
PDM29_16235: ATP-binding protein [K10715; EC 2.7.13.3]
PDM29_16230: two-component system response regulator [K13815]
crp (PDM29_05390): (GenBank) cAMP-activated global transcriptional regulator CRP [K10914]
PDM29_12745: transcriptional repressor [K09823]
PDM29_13620: Fur family transcriptional regulator [K09823]
ribA (PDM29_04605): (GenBank) GTP cyclohydrolase II RibA [K01497; EC 3.5.4.25]
ribD (PDM29_10650): (GenBank) bifunctional diaminohydroxyphosphoribosylaminopyrimidine deaminase/5-amino-6-(5-phosphoribosylamino)uracil reductase RibD [K11752; EC 3.5.4.26, 1.1.1.193]
PDM29_04160: efflux transporter outer membrane subunit [K18139]
PDM29_14005: efflux transporter outer membrane subunit [K18139]
PDM29_14060: TolC family protein [K18139]
PDM29_16960: efflux transporter outer membrane subunit [K18139]
yidC (PDM29_07145): (GenBank) membrane protein insertase YidC [K03217]
PDM29_10545: S8 family serine peptidase [K14645; EC 3.4.21.-]
PDM29_11305: S8 family serine peptidase [K14645; EC 3.4.21.-]
PDM29_18265: S8 family peptidase [K14645; EC 3.4.21.-]
secE (PDM29_11430): (GenBank) preprotein translocase subunit SecE [K03073]
secG (PDM29_00915): (GenBank) preprotein translocase subunit SecG [K03075]
secY (PDM29_11595): (GenBank) preprotein translocase subunit SecY [K03076]
yajC (PDM29_15420): (GenBank) preprotein translocase subunit YajC [K03210]
secA (PDM29_10825): (GenBank) preprotein translocase subunit SecA [K03070; EC 7.4.2.8]
ftsY (PDM29_15130): (GenBank) signal recognition particle-docking protein FtsY [K03110]
secB (PDM29_07995): (GenBank) protein-export chaperone SecB [K03071]
ffh (PDM29_13405): (GenBank) signal recognition particle protein [K03106; EC 3.6.5.4]
PDM29_08285: phospholipase C, phosphocholine-specific [K01114; EC 3.1.4.3]
